Cytoskeleton organisation > plastid movement > actin filament-bundling factor (THRUMIN)
Physcomitrium patens, MapMan bin assignment (MapMan store resource 542)

Identifier: 20.5.3
Parent bin: Cytoskeleton organisation > plastid movement

Genes assigned to this bin (2):
- pp3c26_4070v3.1
- pp3c10_12910v3.1
